Pathway: DNA replication - Caproicibacter fermentans
KEGG pathway cfem03030
Organism: Caproicibacter fermentans (Prokaryotes > Bacteria > Clostridia > Caproicibacter)
Projected from a reference pathway through KEGG orthologs, so not all of it need apply to this organism.
Class: Genetic Information Processing > Replication and repair

## Genes
  HCR03_05475: DNA polymerase III subunit alpha [K02337; EC 2.7.7.7]
  HCR03_02235: PolC-type DNA polymerase III [K03763; EC 2.7.7.7]
  holA (HCR03_03870): DNA polymerase III subunit delta [K02340; EC 2.7.7.7]
  dnaN (HCR03_12105): DNA polymerase III subunit beta [K02338; EC 2.7.7.7]
  dnaB (HCR03_03645): replicative DNA helicase [K02314; EC 5.6.2.3]
  HCR03_03020: DNA primase [K02316; EC 2.7.7.101]
  HCR03_19130: single-stranded DNA-binding protein [K03111]
  rnhA (HCR03_03665): ribonuclease HI [K03469; EC 3.1.26.4]
  HCR03_03255: ribonuclease HII [K03470; EC 3.1.26.4]
  polA (HCR03_13035): DNA polymerase I [K02335; EC 2.7.7.7]
  ligA (HCR03_02875): NAD-dependent DNA ligase LigA [K01972; EC 6.5.1.2]
